Organism: Caulobacter henricii. Proteins placed by automatic annotation (unreviewed entries).

Member: 3-deoxy-8-phosphooctulonate synthase (EC 2.5.1.55). Genes: kdsA (AQ619_09700, A0A0P0NZH4)
  D-arabinose 5-phosphate + phosphoenolpyruvate + H2O = 3-deoxy-alpha-D-manno-2-octulosonate-8-phosphate + phosphate [RHEA:14053]

Pathway: lipopolysaccharide biosynthesis (bacterial outer membrane biogenesis) in Caulobacter henricii.
